MapMan bin: Protein biosynthesis > ribosome biogenesis > small ribosomal subunit (SSU) > SSU processome > pre-40S ribosomal subunit nuclear assembly > assembly factor (UTP2/NOP14)
Species: Erigeron canadensis
Database: MapMan bin assignment (PLAZA 5.0)
Identifier: 17.1.3.2.1.6
Parent bin: Protein biosynthesis > ribosome biogenesis > small ribosomal subunit (SSU) > SSU processome > pre-40S ribosomal subunit nuclear assembly

Genes assigned to this bin (1):
- ECA233G1780
